Oxidoreductases: acting on the CH-NH2 group of donors (EC 1.4) in the metabolic network seed_Seed224308_1 of Bacillus subtilis (strain 168)

- L-glutamate:ferredoxin oxidoreductase (transaminating) (rxn12822): 2-oxoglutarate + 2 a reduced ferredoxin [iron-sulfur] cluster + L-glutamine <=> 2 an oxidized ferredoxin [iron-sulfur] cluster + 2 L-glutamate [cytoplasm]. Genes: peg.660. EC 1.4.7.1
- L-Glutamate:NADP+ oxidoreductase (transaminating) (rxn00085): NADP(+) + 2 L-glutamate <=> 2-oxoglutarate + NADPH + H(+) + L-glutamine [cytoplasm]. Genes: peg.1848 and peg.1849. EC 1.4.1.13
- glycine:oxygen oxidoreductase (deaminating) (rxn00269): glycine + O2 + H2O => glyoxylate + NH4(+) + H2O2 [cytoplasm]. Genes: peg.1168. EC 1.4.3.19
- L-Valine:NAD+ oxidoreductase(deaminating) (rxn01045): NADH + H(+) + NH4(+) + 3-methyl-2-oxobutanoate <=> NAD(+) + L-valine + H2O [cytoplasm]. Genes: peg.2412. EC 1.4.1.9, 1.4.1.23
- glycine oxidase (rxn07295): glycine => 2-iminoacetate [cytoplasm]. Genes: peg.1168. EC 1.4.3.19
- glycine:lipoylprotein oxidoreductase (decarboxylating and acceptor-aminomethylating) (rxn06377): glycine + Lipoylprotein => CO2 + S Aminomethyldihydrolipoylprotein [cytoplasm]. Genes: peg.2459 and peg.2460. EC 1.4.4.2
- L-glutamate:NAD+ oxidoreductase (deaminating) (rxn00182): NADH + 2-oxoglutarate + H(+) + NH4(+) <=> NAD(+) + L-glutamate + H2O [cytoplasm]. Genes: peg.2300 or peg.3785. EC 1.4.1.3, 1.4.1.2
- D-Amino acid dehydrogenase (rxn08291): D-alanine + FAD + H2O <=> FADH2 + 2 H(+) + pyruvate + NH4(+) [cytoplasm]. Genes: peg.3269. EC 1.4.99.1
- L-Alanine:NAD+ oxidoreductase (deaminating) (rxn00278): L-alanine + NAD(+) + H2O <=> NADH + H(+) + pyruvate + NH4(+) [cytoplasm]. Genes: peg.3196. EC 1.4.1.1
- L-Aspartic acid:oxygen oxidoreductase (deaminating) (rxn00262): L-aspartate + O2 + H2O => oxaloacetate + NH4(+) + H2O2 [cytoplasm]. Genes: peg.2790. EC 1.4.3.16
- L-Isoleucine:NAD+ oxidoreductase(deaminating) (rxn01573): NADH + (S)-3-methyl-2-oxopentanoate + H(+) + NH4(+) <=> L-isoleucine + NAD(+) + H2O [cytoplasm]. Genes: peg.2412. EC 1.4.1.9
- L-leucine:NAD+ oxidoreductase (deaminating) (rxn00804): NADH + H(+) + 4-methyl-2-oxopentanoate + NH4(+) <=> L-leucine + NAD(+) + H2O [cytoplasm]. Genes: peg.2412. EC 1.4.1.9
- L-aspartate:oxygen oxidoreductase (rxn00338): L-aspartate + O2 => Iminoaspartate + H2O2 [cytoplasm]. Genes: peg.2790. EC 1.4.3.16
